D-alanine biosynthesis in Niallia endozanthoxylica

Class: Amino-acid biosynthesis. Proteins placed by automatic annotation (unreviewed entries).

Sub-pathway: D-alanine from L-alanine
Step 1 of 1: alanine racemase (EC 5.1.1.1). Genes: F4V44_21790 (A0A5J5H911)
  L-alanine = D-alanine [RHEA:20249]
